One subsystem of EMBL GEMs Pasteurella multocida ATCC 43137, a genome-scale metabolic model of Pasteurella multocida ATCC 43137: 4 reactions and 4 genes.
The model file names no subsystems; reactions are grouped by the subsystem or pathway that their identifiers have in BiGG, VMH, KEGG or MetaCyc, so a group may be only a fragment of its pathway.

1. Carboxyspermidine dehydrogenase, EC 1.5.1.43
   L-Aspartate 4-semialdehyde + H+ + Nicotinamide adenine dinucleotide phosphate - reduced + Putrescine → H2O + Nicotinamide adenine dinucleotide phosphate + Carboxyspermidine  (cytosol)
   Genes: A6J57_RS00460 [WP_005751285_1]

2. Carboxynorspermidine decarboxylase, EC 4.1.1.96
   H+ + Carboxyspermidine → CO2 + Spermidine  (cytosol)
   Genes: WP_014325874.1

3. Ornithine transacetylase, EC 2.3.1.35
   N2-Acetyl-L-ornithine + L-Glutamate ⇌ N-Acetyl-L-glutamate + Ornithine  (cytosol)
   Genes: WP_005754824.1

4. Phosphoserine:homoserine phosphotransferase
   L-Homoserine + O-Phospho-L-serine → O-Phospho-L-homoserine + L-Serine  (cytosol)
   Genes: WP_016533743.1

Genes: WP_014325874.1, A6J57_RS00460, WP_005754824.1, WP_016533743.1

Subsystem: Amino Acid Metabolism